Bacterial secretion system - Microbacterium esteraromaticum
KEGG pathway mest03070
Organism: Microbacterium esteraromaticum (Prokaryotes > Bacteria > Actinomycetota > Microbacterium)
Derived from the reference map by orthology, which does not show that the pathway is active here.
Class: Environmental Information Processing > Membrane transport

Gram-negative bacteria secrete a wide range of proteins whose functions include biogenesis of organelles, such as pilli and flagella, nutrient acquisition, virulence, and efflux of drugs and other toxins. Six distinct secretion systems have been shown to mediate protein export through the inner and outer membranes of Gram-negative bacteria. These pathways are highly conserved throughout the Gram-negative bacterial species. In Gram-positive bacteria, secreted proteins are commonly translocated across the single membrane by the Sec pathway or the two-arginine (Tat) pathway.

## Genes
- secD (PTQ19_07870): protein translocase subunit SecD [K03072]
- secF (PTQ19_07865): protein translocase subunit SecF [K03074]
- secE (PTQ19_12370): preprotein translocase subunit SecE [K03073]
- secG (PTQ19_09205): preprotein translocase subunit SecG [K03075]
- secY (PTQ19_12530): preprotein translocase subunit SecY [K03076]
- PTQ19_07875: preprotein translocase subunit YajC [K03210]
- yidC (PTQ19_12950): membrane protein insertase YidC [K03217]
- yidC (PTQ19_15320): membrane protein insertase YidC [K03217]
- secA (PTQ19_05285): preprotein translocase subunit SecA [K03070; EC 7.4.2.8]
- ftsY (PTQ19_06630): signal recognition particle-docking protein FtsY [K03110]
- ffh (PTQ19_06655): signal recognition particle protein [K03106; EC 3.6.5.4]
- tatA (PTQ19_07455): Sec-independent protein translocase subunit TatA [K03116]
- PTQ19_04815: twin-arginine translocase TatA/TatE family subunit [K03117]
- tatC (PTQ19_07460): twin-arginine translocase subunit TatC [K03118]
